L-tryptophan biosynthesis in Acinetobacter brisouii CIP 110357

Class: Amino-acid biosynthesis. Proteins placed by automatic annotation (unreviewed entries).

Sub-pathway: L-tryptophan from chorismate
Step 1 of 5: anthranilate synthase (EC 4.1.3.27). Genes: trpE (P255_02371, V2VRP8)
  chorismate + L-glutamine = anthranilate + pyruvate + L-glutamate + H(+) [RHEA:21732]
Step 2 of 5: anthranilate phosphoribosyltransferase (EC 2.4.2.18). Genes: trpD (P255_00759, V2UDR9)
  N-(5-phospho-beta-D-ribosyl)anthranilate + diphosphate = 5-phospho-alpha-D-ribose 1-diphosphate + anthranilate [RHEA:11768]
Step 3 of 5: phosphoribosylanthranilate isomerase (EC 5.3.1.24). Genes: trpF (P255_02917, V2U096)
  N-(5-phospho-beta-D-ribosyl)anthranilate = 1-(2-carboxyphenylamino)-1-deoxy-D-ribulose 5-phosphate [RHEA:21540]
Step 4 of 5: indole-3-glycerol-phosphate synthase (EC 4.1.1.48). Genes: trpC (P255_00758, V2URG7)
  1-(2-carboxyphenylamino)-1-deoxy-D-ribulose 5-phosphate + H(+) = (1S,2R)-1-C-(indol-3-yl)glycerol 3-phosphate + CO2 + H2O [RHEA:23476]
Step 5 of 5: tryptophan synthase (EC 4.2.1.20). Genes: trpB (P255_02916, V2UB13), trpA (P255_02915, V2UGF4), trpB (P255_00863, V2URQ2)
  (1S,2R)-1-C-(indol-3-yl)glycerol 3-phosphate + L-serine = D-glyceraldehyde 3-phosphate + L-tryptophan + H2O [RHEA:10532]
